Alpha-ribazole biosynthesis in Wansuia hejianensis

Class: Nucleoside biosynthesis. Proteins placed by automatic annotation (unreviewed entries).

Sub-pathway: alpha-ribazole from 5,6-dimethylbenzimidazole
Step 1 of 2: nicotinate-nucleotide--dimethylbenzimidazole phosphoribosyltransferase (EC 2.4.2.21). Genes: cobT (H9Q79_03865, A0A7G9GF51)
  5,6-dimethylbenzimidazole + nicotinate beta-D-ribonucleotide = alpha-ribazole 5'-phosphate + nicotinate + H(+) [RHEA:11196]
